Gut microbiome atlas model msp_1856: Aminoacyl-tRNA biosynthesis
Organism: unclassified Anaeroplasmataceae (metagenomic species pangenome msp_1856)
18 reactions.
The model file names no subsystems; reactions are grouped by the subsystem or pathway that their identifiers have in BiGG, VMH, KEGG or MetaCyc, so a group may be only a fragment of its pathway.

1. L-Tyrosine:tRNA(Tyr) ligase (AMP-forming) (rxn06280), EC 6.1.1.1
   ATP + H+ + L-Tyrosine + tRNA(Tyr) → PPi + AMP + L-Tyrosyl-tRNA(Tyr)  (cytosol)

2. L-Alanine:tRNA(Ala) ligase (AMP-forming) (rxn06300), EC 6.1.1.7
   ATP + L-Alanine + H+ + tRNA(Ala) → PPi + AMP + L-Alanyl-tRNA  (cytosol)

3. L-Arginine:tRNA(Arg) ligase (AMP-forming) (rxn06432), EC 6.1.1.19
   ATP + L-Arginine + H+ + tRNA(Arg) → PPi + AMP + L-Arginyl-tRNA  (cytosol)

4. L-Asparagine:tRNA(Asn) ligase (AMP-forming) (rxn06434), EC 6.1.1.22
   ATP + H+ + L-Asparagine + tRNA(Asn) → PPi + AMP + Asn-tRNA(Asn)  (cytosol)

5. L-Cysteine:tRNA(Cys) ligase (AMP-forming) (rxn06435), EC 6.1.1.16
   ATP + H+ + L-Cysteine + tRNA(Cys) → PPi + AMP + L-Cysteinyl-tRNA(Cys)  (cytosol)

6. L-Glutamine:tRNA(Gln) ligase (AMP-forming) (rxn06437), EC 6.1.1.18
   ATP + L-Glutamine + H+ + tRNA(Gln) → PPi + AMP + Gln-tRNA(Gln)  (cytosol)

7. Glycine:tRNA(Gly) ligase (AMP-forming) (rxn06438), EC 6.1.1.14
   ATP + Glycine + H+ + tRNA(Gly) → PPi + AMP + Glycyl-tRNA(Gly)  (cytosol)

8. L-Histidine:tRNA(His) ligase (AMP-forming) (rxn06439), EC 6.1.1.21
   ATP + H+ + L-Histidine + tRNA(His) → PPi + AMP + L-Histidyl-tRNA(His)  (cytosol)

9. L-Isoleucine:tRNA(Ile) ligase (AMP-forming) (rxn06440), EC 6.1.1.5
   ATP + H+ + L-Isoleucine + tRNA(Ile) → PPi + AMP + L-Isoleucyl-tRNA(Ile)  (cytosol)

10. L-Leucine:tRNA(Leu) ligase (AMP-forming) (rxn06441), EC 6.1.1.4
   ATP + H+ + L-Leucine + tRNA(Leu) → PPi + AMP + L-Leucyl-tRNA  (cytosol)

11. L-Methionine:tRNAMet ligase (AMP-forming) (rxn06443), EC 6.1.1.10
   ATP + L-Methionine + H+ + tRNA(Met) → PPi + AMP + L-Methionyl-tRNA  (cytosol)

12. L-Phenylalanine:tRNA(Ala) ligase (AMP-forming) (rxn06444), EC 6.1.1.20
   ATP + L-Phenylalanine + H+ + tRNA(Phe) → PPi + AMP + L-Phenylalanyl-tRNA(Phe)  (cytosol)

13. L-Proline:tRNA(Pro) ligase (AMP-forming) (rxn06445), EC 6.1.1.15
   ATP + H+ + L-Proline + tRNA(Pro) → PPi + AMP + L-Prolyl-tRNA(Pro)  (cytosol)

14. L-Serine:tRNA(Ser) ligase (AMP-forming) (rxn06446), EC 6.1.1.11
   ATP + L-Serine + tRNA(Ser) → PPi + AMP + L-Seryl-tRNA(Ser)  (cytosol)

15. L-Threonine:tRNA(Thr) ligase (AMP-forming) (rxn06447), EC 6.1.1.3
   ATP + L-Threonine + tRNA(Thr) → PPi + AMP + L-Threonyl-tRNA(Thr)  (cytosol)

16. L-Tryptophan -tRNA(Trp) ligase (AMP-forming) (rxn06448), EC 6.1.1.2
   ATP + L-Tryptophan + H+ + tRNA(Trp) → PPi + AMP + L-Tryptophanyl-tRNA(Trp)  (cytosol)

17. L-Valine:tRNAVal ligase (AMP-forming) (rxn06449), EC 6.1.1.9
   ATP + H+ + L-Valine + tRNA(Val) → PPi + AMP + L-Valyl-tRNA(Val)  (cytosol)

18. L-Aspartate:tRNA(Asp) ligase (AMP-forming) (rxn06936), EC 6.1.1.12, 6.1.1.23
   ATP + L-Aspartate + H+ + tRNA(Asp) → PPi + AMP + L-Aspartyl-tRNA(Asp)  (cytosol)